EMBL GEMs Streptosporangium subroseum CGMCC 4 2132: Glycine, serine, alanine, and threonine metabolism
Organism: Streptosporangium subroseum CGMCC 4 2132
4 reactions and 7 genes.
The model file names no subsystems; reactions are grouped by the subsystem or pathway that their identifiers have in BiGG, VMH, KEGG or MetaCyc, so a group may be only a fragment of its pathway.

reaction | equation | compartment | EC | gene rule | PMID
GLYATi: Glycine C acetyltransferase  irreversible | L-2-Amino-3-oxobutanoate + CoA -> Acetyl-CoA + Glycine | cytosol | 2.3.1.37 | WP_089211481.1 | -
HSDx | L-Homoserine + NAD+ <-> L-Aspartate 4-semialdehyde + H+ + NADH | cytosol | 1.1.1.3 | WP_089211420.1 | -
THRA2i: L-allo-Threonine Aldolase | L-Allo-threonine -> Acetaldehyde + Glycine | cytosol | 4.1.2.5 | WP_089205153.1 or WP_089211593.1 or WP_089211681.1 or WP_089213453.1 | -
THRAi: Threonine aldolase | L-Threonine -> Acetaldehyde + Glycine | cytosol | 4.1.2.5 | WP_089205153.1 or WP_089206402.1 or WP_089211593.1 or WP_089211681.1 or WP_089213453.1 | -

Genes: WP_089211481.1, WP_089211420.1, WP_089205153.1, WP_089211593.1, WP_089211681.1, WP_089213453.1, WP_089206402.1